A KEGG organism pathway
Organism: Myotis yumanensis (Yuma myotis) (Eukaryotes > Animals > Mammals > Chiroptera)
Derived from the reference map by orthology, which does not show that the pathway is active here.

## Interactions and regulation (reference wiring, genes placed by orthology)
  PTH1R activates GNAS/139013592 [GNAS].
  GNAS/139013592 [GNAS] activates ADCY6/ADCY9.
  ADCY6/ADCY9 activates 3',5'-Cyclic AMP.
  3',5'-Cyclic AMP activates PRKACB/PRKACA.
  Calcitriol binds VDR.
  VDR induces expression of CALB1 and SLC8A2/SLC8A3/SLC8A1.
  Estradiol-17beta binds ESR1.
  ESR1 induces expression of CALB1, ATP2B4 group (ATP2B4, ATP2B1, ATP2B2, 138998788 [ATP2B]) and SLC8A2/SLC8A3/SLC8A1.
  KL activates ATP1A1 group (ATP1A1, ATP1A4, ATP1A3, ATP1B2, ATP1B1, ATP1B3, FXYD2, 138996038 [ATP1A]).
  ATP1A1 group indirectly activates SLC8A2/SLC8A3/SLC8A1.
  KLK1 activates BDKRB2.
  BDKRB2 activates 139021168 [GNAQ].
  139021168 [GNAQ] activates PLCB4 group (PLCB4, PLCB1, PLCB2, PLCB3).
  PLCB4 group activates Diacylglycerol.
  Diacylglycerol activates PRKCA/PRKCB/PRKCG.
  Calcium cation binds CALB1.
  Calcium cation dissociates from CALB1.

## Genes
  KLK1 (138999481): tissue kallikrein [K01325; EC 3.4.21.35]
  DNM3 (138995400): (RefSeq) dynamin-3 isoform X1 [K01528; EC 3.6.5.5]
  DNM1 (139020733): (RefSeq) dynamin-1 isoform X1 [K01528; EC 3.6.5.5]
  FXYD2 (139017549): sodium/potassium-transporting ATPase subunit gamma (FXYD domain-containing ion transport regulator 2) [K01538]
  ATP1A1 (138995867): sodium/potassium-transporting ATPase subunit alpha [K01539; EC 7.2.2.13]
  138996038: sodium/potassium-transporting ATPase subunit alpha [K01539; EC 7.2.2.13]
  ATP1A4 (138996348): sodium/potassium-transporting ATPase subunit alpha [K01539; EC 7.2.2.13]
  ATP1A3 (138996712): sodium/potassium-transporting ATPase subunit alpha [K01539; EC 7.2.2.13]
  ATP1B2 (138994118): sodium/potassium-transporting ATPase subunit beta [K01540]
  ATP1B1 (138996013): sodium/potassium-transporting ATPase subunit beta [K01540]
  ATP1B3 (139022403): sodium/potassium-transporting ATPase subunit beta [K01540]
  PRKCA (138993756): (RefSeq) protein kinase C alpha type isoform X1 [K02677; EC 2.7.11.13]
  BDKRB2 (139001186): bradykinin receptor B2 [K03916]
  PRKACB (139003501): protein kinase A [K04345; EC 2.7.11.11]
  PRKACA (139011016): protein kinase A [K04345; EC 2.7.11.11]
  PTH1R (138992228): parathyroid hormone receptor 1 [K04585]
  GNAS (139013590): guanine nucleotide-binding protein G(s) subunit alpha [K04632]
  139013592: guanine nucleotide-binding protein G(s) subunit alpha [K04632]
  139021168: guanine nucleotide-binding protein G(q) subunit alpha [K04634]
  CLTA (139021043): (RefSeq) clathrin light chain A isoform X1 [K04644]
  CLTB (139010521): (RefSeq) clathrin light chain B isoform X1 [K04645]
  CLTC (138994990): (RefSeq) clathrin heavy chain 1 isoform X1 [K04646]
  SLC8A2 (138999859): (RefSeq) sodium\/calcium exchanger 2 isoform X1 [K05849]
  SLC8A3 (139012033): (RefSeq) sodium\/calcium exchanger 3 isoform X1 [K05849]
  SLC8A1 (139019843): (RefSeq) sodium\/calcium exchanger 1 isoform X1 [K05849]
  ATP2B4 (138995905): P-type Ca2+ transporter type 2B [K05850; EC 7.2.2.10]
  138998788: P-type Ca2+ transporter type 2B [K05850; EC 7.2.2.10]
  ATP2B1 (139006862): P-type Ca2+ transporter type 2B [K05850; EC 7.2.2.10]
  ATP2B2 (139022451): P-type Ca2+ transporter type 2B [K05850; EC 7.2.2.10]
  PLCB4 (139013699): (RefSeq) 1-phosphatidylinositol 4,5-bisphosphate phosphodiesterase beta-4 isoform X1 [K05858; EC 3.1.4.11]
  PLCB1 (139013700): (RefSeq) 1-phosphatidylinositol 4,5-bisphosphate phosphodiesterase beta-1 isoform X1 [K05858; EC 3.1.4.11]
  PLCB2 (139017029): (RefSeq) 1-phosphatidylinositol 4,5-bisphosphate phosphodiesterase beta-2 isoform X1 [K05858; EC 3.1.4.11]
  PLCB3 (139018698): (RefSeq) 1-phosphatidylinositol 4,5-bisphosphate phosphodiesterase beta-3 isoform X1 [K05858; EC 3.1.4.11]
  RAB11A (139013990): (RefSeq) ras-related protein Rab-11A [K07904]
  ADCY6 (139007180): adenylate cyclase 6 [K08046; EC 4.6.1.1]
  ADCY9 (139009105): adenylate cyclase 9 [K08049; EC 4.6.1.1]
  VDR (139007191): vitamin D3 receptor [K08539]
  ESR1 (139012080): estrogen receptor alpha [K08550]
  AP2A1 (138999439): (RefSeq) AP-2 complex subunit alpha-1 isoform X1 [K11824]
  AP2A2 (139018578): (RefSeq) AP-2 complex subunit alpha-2 isoform X1 [K11824]
  AP2B1 (138994751): (RefSeq) AP-2 complex subunit beta isoform X1 [K11825]
  AP2M1 (139004050): (RefSeq) AP-2 complex subunit mu [K11826]
  AP2S1 (138999913): (RefSeq) AP-2 complex subunit sigma [K11827]
  KL (139005117): klotho [K14756; EC 3.2.1.31]
  CALB1 (138993148): calbindin [K14757]
  PRKCB (139009377): classical protein kinase C beta type [K19662; EC 2.7.11.13]
  PRKCG (138999683): classical protein kinase C gamma type [K19663; EC 2.7.11.13]
  DNM2 (139010947): (RefSeq) dynamin-2 isoform X1 [K23484; EC 3.6.5.5]

The pathway described above: Endocrine and other factor-regulated calcium reabsorption - Myotis yumanensis (Yuma myotis)
KEGG pathway myum04961
Class: Organismal Systems > Excretory system
